A KEGG organism pathway
Organism: Bacteroides nordii (Prokaryotes > Bacteria > Bacteroidota > Bacteroides)
Derived from the reference map by orthology, which does not show that the pathway is active here.

Genes:
* K8P02_15540: MBOAT family protein [K19294]
* K8P02_18975: MBOAT family protein [K19294]
* K8P02_18775: serine acetyltransferase [K00640; EC 2.3.1.30]

The pathway described above: Exopolysaccharide biosynthesis - Bacteroides nordii
KEGG pathway bno00543
Class: Metabolism > Glycan biosynthesis and metabolism
